# Solute transport > channels > ligand-gated cation channel (GLR)

Organism: Tarenaya hassleriana
Source: MapMan bin assignment (PLAZA 5.0)

Genes assigned to this bin (21):
THA.LOC104800679, THA.LOC104800680, THA.LOC104800986, THA.LOC104800988, THA.LOC104802641, THA.LOC104806915, THA.LOC104807404, THA.LOC104810227, THA.LOC104814146, THA.LOC104815143, THA.LOC104819006, THA.LOC104819008, THA.LOC104819693, THA.LOC104819943, THA.LOC104821358, THA.LOC104822462, THA.LOC104822463, THA.LOC104826154, THA.LOC104826317, THA.LOC104826318, THA.LOC104827403

Identifier: 24.3.9
Parent bin: Solute transport > channels
